Photosynthesis > photophosphorylation > photosystem I > assembly and maintenance > assembly factor (Y3IP1)
Musa acuminata, MapMan bin assignment (PLAZA 5.0)

Identifier: 1.1.4.3.6
Parent bin: Photosynthesis > photophosphorylation > photosystem I > assembly and maintenance

Genes assigned to this bin (1):
- Ma04_g39720
